L-valine biosynthesis in Citrus unshiu

Class: Amino-acid biosynthesis. Proteins placed by automatic annotation (unreviewed entries).

Sub-pathway: L-valine from pyruvate
Step 1 of 4: acetolactate synthase (EC 2.2.1.6). Genes: CUMW_284200 (A0A2H5N1P8), CUMW_098440 (A0A2H5P2L3), CUMW_208460 (A0A2H5Q9L8)
  2 pyruvate + H(+) = (2S)-2-acetolactate + CO2 [RHEA:25249]
Step 2 of 4: ketol-acid reductoisomerase (NADP(+)) (EC 1.1.1.86); ketol-acid reductoisomerase [NAD(P)(+)] (EC 1.1.1.383). Genes: CUMW_150870 (A0A2H5PMU5)
  (2R)-2,3-dihydroxy-3-methylbutanoate + NADP(+) = (2S)-2-acetolactate + NADPH + H(+) [RHEA:22068]
  (2R,3R)-2,3-dihydroxy-3-methylpentanoate + NADP(+) = (S)-2-ethyl-2-hydroxy-3-oxobutanoate + NADPH + H(+) [RHEA:13493]

Not placed at a step:
Other members. Genes: CUMW_104740 (A0A2H5P5V8)
